# Polyamine metabolism > cadaverine biosynthesis

Organism: Triticum turgidum
Source: MapMan bin assignment (PLAZA 5.0)

Polyamine metabolism > cadaverine biosynthesis > lysine decarboxylase (2):
TRITD4Av1G214740, TRITD5Bv1G245760

Identifier: 8.3
Parent bin: Polyamine metabolism
Child terms with annotated genes: Polyamine metabolism > cadaverine biosynthesis > lysine decarboxylase (2)
